Proline degradation in Tabrizicola piscis K13M18

Genome GCF_003940805.1 (Alphaproteobacteria); 2 of 2 orthologous groups present.

- AdhE, Succinate-semialdehyde dehydrogenase (COG1012; EC 1.2.1.16): EI545_RS01480 (WP_125323819.1, 477 aa), EI545_RS04500 (WP_125324364.1, 487 aa), EI545_RS06565 (WP_125324724.1, 502 aa), EI545_RS07415 (WP_125324880.1, 459 aa), EI545_RS09775 (WP_125325301.1, 474 aa), EI545_RS09885 (WP_125327361.1, 485 aa), EI545_RS14440 (WP_125326124.1, 492 aa), EI545_RS17510 (WP_125326653.1, 487 aa), EI545_RS17605 (WP_245990153.1, 509 aa), EI545_RS19375 (WP_245990199.1, 444 aa), EI545_RS19380 (WP_125327005.1, 506 aa), EI545_RS19935 (WP_125327101.1, 499 aa), EI545_RS20750 (WP_164517414.1, 95 aa)
- PutA, Proline dehydrogenase (COG0506; EC 1.5.5.2): EI545_RS06550 (WP_125324721.1, 1150 aa)
